Syn3A_updated (Luthey-Schulten-Lab/Minimal_Cell_4DWCM): ATP-driven transport
Organism: synthetic bacterium JCVI-Syn3A
9 reactions and 5 genes.
The model file names no subsystems; reactions are grouped by the subsystem or pathway that their identifiers have in BiGG, VMH, KEGG or MetaCyc, so a group may be only a fragment of its pathway.

reaction | equation | compartment | EC | gene rule | PMID
ARGabc: L-arginine transport via ABC system | L-Arginine [extracellular space] + ATP [cytosol] + H2O [cytosol] -> L-Arginine [cytosol] + ADP [cytosol] + Phosphate [cytosol] + H+ [cytosol] | several | 3.6.3.21 | MMSYN1_0165 and MMSYN1_0166 and MMSYN1_0167 and MMSYN1_0168 and MMSYN1_0169 | -
GLYabc: Glycine transport via ABC system | Glycine [extracellular space] + ATP [cytosol] + H2O [cytosol] -> Glycine [cytosol] + ADP [cytosol] + Phosphate [cytosol] + H+ [cytosol] | several | - | MMSYN1_0165 and MMSYN1_0166 and MMSYN1_0167 and MMSYN1_0168 and MMSYN1_0169 | -
ASNabc: L-asparagine transport via ABC system | L-Asparagine [extracellular space] + ATP [cytosol] + H2O [cytosol] -> L-Asparagine [cytosol] + ADP [cytosol] + Phosphate [cytosol] + H+ [cytosol] | several | - | MMSYN1_0165 and MMSYN1_0166 and MMSYN1_0167 and MMSYN1_0168 and MMSYN1_0169 | -
LYSabc: L-lysine transport via ABC system | L-Lysine [extracellular space] + ATP [cytosol] + H2O [cytosol] -> L-Lysine [cytosol] + ADP [cytosol] + Phosphate [cytosol] + H+ [cytosol] | several | 3.6.3.21 | MMSYN1_0165 and MMSYN1_0166 and MMSYN1_0167 and MMSYN1_0168 and MMSYN1_0169 | -
PHEabc | L-Phenylalanine [extracellular space] + ATP [cytosol] + H2O [cytosol] -> L-Phenylalanine [cytosol] + ADP [cytosol] + Phosphate [cytosol] + H+ [cytosol] | several | - | MMSYN1_0165 and MMSYN1_0166 and MMSYN1_0167 and MMSYN1_0168 and MMSYN1_0169 | -
THRabc: L-threonine transport via ABC system | L-Threonine [extracellular space] + ATP [cytosol] + H2O [cytosol] -> L-Threonine [cytosol] + ADP [cytosol] + Phosphate [cytosol] + H+ [cytosol] | several | - | MMSYN1_0165 and MMSYN1_0166 and MMSYN1_0167 and MMSYN1_0168 and MMSYN1_0169 | -
TRPabc | L-Tryptophan [extracellular space] + ATP [cytosol] + H2O [cytosol] -> L-Tryptophan [cytosol] + ADP [cytosol] + Phosphate [cytosol] + H+ [cytosol] | several | - | MMSYN1_0165 and MMSYN1_0166 and MMSYN1_0167 and MMSYN1_0168 and MMSYN1_0169 | -
TYRabc | L-Tyrosine [extracellular space] + ATP [cytosol] + H2O [cytosol] -> L-Tyrosine [cytosol] + ADP [cytosol] + Phosphate [cytosol] + H+ [cytosol] | several | - | MMSYN1_0165 and MMSYN1_0166 and MMSYN1_0167 and MMSYN1_0168 and MMSYN1_0169 | -
SERabc: L-serine transport via ABC system | L-Serine [extracellular space] + ATP [cytosol] + H2O [cytosol] -> L-Serine [cytosol] + ADP [cytosol] + Phosphate [cytosol] + H+ [cytosol] | several | - | MMSYN1_0165 and MMSYN1_0166 and MMSYN1_0167 and MMSYN1_0168 and MMSYN1_0169 | -

Genes: MMSYN1_0165, MMSYN1_0166, MMSYN1_0167, MMSYN1_0168, MMSYN1_0169